KBase model GCF_001597285.1: Lysine degradation
Organism: Aquipseudomonas alcaligenes
4 reactions and 6 genes.
The model file names no subsystems; reactions are grouped by the subsystem or pathway that their identifiers have in BiGG, VMH, KEGG or MetaCyc, so a group may be only a fragment of its pathway.

1. L-lysine carboxy-lyase (cadaverine-forming), EC 4.1.1.18
   L-Lysine + H+ => CO2 + Cadaverine  (cytosol)
   Genes: ldcA [A0T30_RS10640]

2. glutarate-semialdehyde:NAD+ oxidoreductase, EC 1.2.1.20
   H2O + NAD + 5-Oxopentanoate => NADH + 2 H+ + Glutarate  (cytosol)
   Genes: gabD [A0T30_RS02725]

3. 6-Amino-2-oxohexanoate cyclation
   2-Oxo-6-aminocaproate => H2O + H+ + delta1-Piperideine-2-carboxylate  (cytosol)

4. Butanoyl-CoA:(acceptor) 2,3-oxidoreductase, EC 1.3.1.44, 1.3.8.1
   NADH + H+ + Crotonyl-CoA => NAD + Butyryl-CoA  (cytosol)
   Genes: A0T30_RS11690 or (A0T30_RS19315 and A0T30_RS12625 and A0T30_RS05745)